Coenzyme metabolism > thiamine pyrophosphate synthesis > thiazole synthesis > hydoxyethylthiazole kinase
Arabidopsis thaliana, MapMan bin assignment (Mercator4 X4, Ensembl Plants 39)

Identifier: 7.2.2.2
Parent bin: Coenzyme metabolism > thiamine pyrophosphate synthesis > thiazole synthesis

Genes assigned to this bin (1):
- AT3G24030 (hydroxyethylthiazole kinase family protein)
